# amino acid metabolism > synthesis > glutamate family > proline > pyrroline-5-carboxylate reductase

Organism: Physcomitrium patens
Source: MapMan bin assignment (MapMan 3, cosmoss V1.6)

Genes assigned to this bin (1):
- Pp1s145_131V6.1

Identifier: 13.1.2.2.2
Parent bin: amino acid metabolism > synthesis > glutamate family > proline
